One subsystem of AGORA2 Haemophilus influenzae 477, a genome-scale metabolic model of Haemophilus influenzae 477, version 2.01: 16 reactions and 16 genes.
Reactions are grouped by the subsystem they have in other AGORA2 strains.

reaction | equation | compartment | EC | gene rule | PMID
5-deoxyadenosine nuclosidase | 5-Deoxyadenosine + H2O -> 5-deoxyribose + Adenine | cytoplasm | - | - | -
acetylglutamate kinase | N-acetyl-L-glutamate(2-) + ATP -> N-acetyl-L-gamma-glutamyl phosphate(3-) + ADP | cytoplasm | 2.7.2.8 | - | -
acetylornithine transaminase | N(2)-acetyl-L-ornithine + 2-Oxoglutarate <-> 2-acetamido-5-oxopentanoate + L-glutamate | cytoplasm | 2.6.1.11 | - | -
glutamate 5-kinase | ATP + L-glutamate -> ADP + L-Glutamate 5-phosphate | cytoplasm | 2.7.2.11 | Haemophilus_influenzae_477__.RAST.CDS.823 | -
Glutamate-5-semialdehyde dehydrogenase, reversible | L-Glutamate 5-phosphate + H+ + NADPH <-> L-Glutamate 5-semialdehyde + NADP+ + phosphate | cytoplasm | 1.2.1.41 | Haemophilus_influenzae_477__.RAST.CDS.424 | -
Adenosylmethionine Decarboxylase | S-Adenosyl-L-methionine + H+ -> S-Adenosylmethioninamine + CO2 | cytoplasm | 4.1.1.50 | - | -
allophanate hydrolase | Allophanate + H2O + 3 H+ -> 2 CO2 + 2 Ammonium | cytoplasm | 3.5.1.54 | Haemophilus_influenzae_477__.RAST.CDS.8 and Haemophilus_influenzae_477__.RAST.CDS.9 | -
Carbamate kinase | ATP + CO2 + Ammonium -> ADP + Carbamoyl phosphate + 2 H+ | cytoplasm | - | Haemophilus_influenzae_477__.RAST.CDS.1690 | -
carboxyspermidine:NADP+ oxidoreductase | L-Aspartate 4-semialdehyde + NADPH + Putrescine <-> Carboxyspermidine + H2O + NADP+ | cytoplasm | 1.5.1.43 | - | -
carboxyspermidine decarboxylase | Carboxyspermidine + 2 H+ -> CO2 + Spermidine | cytoplasm | 4.1.1, 4.1.1.96 | - | -
L-Erythro-4-Hydroxyglutamate:2-Oxoglutarate Aminotransferase | 2-Oxoglutarate + erythro-4-hydroxy-L-glutamate(1-) -> 4-hydroxy-2-oxoglutarate(2-) + L-glutamate | cytoplasm | 2.6.1.1 | Haemophilus_influenzae_477__.RAST.CDS.502 | -
2-dehydro-3-deoxy-phosphogluconate aldolase | 4-hydroxy-2-oxoglutarate(2-) <-> glyoxylate + Pyruvate | cytoplasm | 4.1.2.14 | Haemophilus_influenzae_477__.RAST.CDS.1076 and Haemophilus_influenzae_477__.RAST.CDS.1076 | -
methylthioadenosine nucleosidase | 5-Methylthioadenosine + H2O -> 5-Methylthio-D-ribose + Adenine | cytoplasm | 3.2.2.16 | Haemophilus_influenzae_477__.RAST.CDS.533 and Haemophilus_influenzae_477__.RAST.CDS.533 | -
L-ProlineNADP+ 5-oxidoreductase | NADP+ + L-proline <-> 1-Pyrroline-5-carboxylate + 2 H+ + NADPH | cytoplasm | 1.5.1.2 | Haemophilus_influenzae_477__.RAST.CDS.1334 | -
L-ProlineNAD+ 5-Oxidoreductase | NAD+ + L-proline -> 1-Pyrroline-5-carboxylate + 2 H+ + NADH | cytoplasm | 1.5.1.2, 1.5.99.8 | Haemophilus_influenzae_477__.RAST.CDS.1334 | -
urease | H2O + 2 H+ + Urea -> CO2 + 2 Ammonium | cytoplasm | 3.5.1.5 | (Haemophilus_influenzae_477__.RAST.CDS.1637 and Haemophilus_influenzae_477__.RAST.CDS.1636 and Haemophilus_influenzae_477__.RAST.CDS.1635) or (Haemophilus_influenzae_477__.RAST.CDS.1634 and Haemophilus_influenzae_477__.RAST.CDS.1632 and Haemophilus_influenzae_477__.RAST.CDS.1631 and Haemophilus_influenzae_477__.RAST.CDS.1633) | -

Subsystem: Arginine and proline metabolism